Valine, leucine and isoleucine degradation - Cupriavidus pinatubonensis JMP134
KEGG pathway reu00280
Organism: Cupriavidus pinatubonensis JMP134 (Prokaryotes > Bacteria > Betaproteobacteria > Cupriavidus)
Genes are placed on KEGG's reference pathway by orthology. The organism may not use every step.
Class: Metabolism > Amino acid metabolism

## Leucine degradation, leucine => acetoacetate + acetyl-CoA (module M00036, complete in this genome)
1. L-Leucine <=> 4-Methyl-2-oxopentanoate. L-Leucine + 2-Oxoglutarate <=> 4-Methyl-2-oxopentanoate + L-Glutamate (R01090, EC 2.6.1.42). Catalysed by branched-chain amino acid aminotransferase: Reut_B4282.
2. 4-Methyl-2-oxopentanoate + Enzyme N6-(lipoyl)lysine => [Dihydrolipoyllysine-residue (2-methylpropanoyl)transferase] S-(3-methylbutanoyl)dihydrolipoyllysine. 4-Methyl-2-oxopentanoate + Thiamin diphosphate <=> 3-Methyl-1-hydroxybutyl-ThPP + CO2 (R07601, EC 1.2.4.4). Catalysed by 2-oxoisovalerate dehydrogenase E1 component subunit alpha: Reut_B4976; 2-oxoisovalerate dehydrogenase E1 component subunit beta: Reut_B4977. Then: 3-Methyl-1-hydroxybutyl-ThPP + Enzyme N6-(lipoyl)lysine <=> [Dihydrolipoyllysine-residue (2-methylpropanoyl)transferase] S-(3-methylbutanoyl)dihydrolipoyllysine + Thiamin diphosphate (R07602, EC 1.2.4.4). Catalysed by 2-oxoisovalerate dehydrogenase E1 component subunit alpha: Reut_B4976; 2-oxoisovalerate dehydrogenase E1 component subunit beta: Reut_B4977.
3. [Dihydrolipoyllysine-residue (2-methylpropanoyl)transferase] S-(3-methylbutanoyl)dihydrolipoyllysine => 3-Methylbutanoyl-CoA + Enzyme N6-(dihydrolipoyl)lysine. 3-Methylbutanoyl-CoA + Enzyme N6-(dihydrolipoyl)lysine <=> CoA + [Dihydrolipoyllysine-residue (2-methylpropanoyl)transferase] S-(3-methylbutanoyl)dihydrolipoyllysine (R04097, EC 2.3.1.168). Catalysed by 2-oxoisovalerate dehydrogenase E2 component (dihydrolipoyl transacylase): Reut_B4978.
4. Enzyme N6-(dihydrolipoyl)lysine => Enzyme N6-(lipoyl)lysine. Enzyme N6-(dihydrolipoyl)lysine + NAD+ <=> Enzyme N6-(lipoyl)lysine + NADH + H+ (R07618, EC 1.8.1.4). Catalysed by dihydrolipoyl dehydrogenase: Reut_A1306, Reut_A2045, Reut_B4451.
5. From the product of step 3: 3-Methylbutanoyl-CoA => 3-Methylcrotonyl-CoA. 3-Methylbutanoyl-CoA + FAD <=> 3-Methylcrotonyl-CoA + FADH2 (R04095, EC 1.3.8.4, 1.3.8.7). Catalysed by acyl-CoA dehydrogenase: Reut_A1002, Reut_B3515, Reut_B3542, Reut_B3556, Reut_B4154, Reut_B4519, Reut_B4562, Reut_B4628, Reut_B5206, Reut_B5285, Reut_B5288, Reut_B5361, Reut_C6297, Reut_C6366; isovaleryl-CoA dehydrogenase: Reut_A0135, Reut_A1466.
6. 3-Methylcrotonyl-CoA => 3-Methylglutaconyl-CoA. ATP + 3-Methylcrotonyl-CoA + HCO3- <=> ADP + Orthophosphate + 3-Methylglutaconyl-CoA (R04138, EC 6.4.1.4). Catalysed by 3-methylcrotonyl-CoA carboxylase alpha subunit: Reut_A0151, Reut_A1463; 3-methylcrotonyl-CoA carboxylase beta subunit: Reut_A0145, Reut_A1465.
7. 3-Methylglutaconyl-CoA <=> (S)-3-Hydroxy-3-methylglutaryl-CoA. (S)-3-Hydroxy-3-methylglutaryl-CoA <=> 3-Methylglutaconyl-CoA + H2O (R02085, EC 4.2.1.18). Catalysed by methylglutaconyl-CoA hydratase: Reut_A1464.
8. (S)-3-Hydroxy-3-methylglutaryl-CoA => Acetoacetate. (S)-3-Hydroxy-3-methylglutaryl-CoA <=> Acetyl-CoA + Acetoacetate (R01360, EC 4.1.3.4). Catalysed by hydroxymethylglutaryl-CoA lyase: Reut_A0153, Reut_A1462, Reut_A2107, Reut_B4194, Reut_C6248.

## Further reactions
* Propanoyl-CoA => (S)-Methylmalonyl-CoA. ATP + Propanoyl-CoA + HCO3- <=> ADP + Orthophosphate + (S)-Methylmalonyl-CoA (R01859, EC 6.4.1.3). Catalysed by acetyl-CoA/propionyl-CoA/long-chain acyl-CoA carboxylase, biotin carboxylase, biotin carboxyl carrier protein: Reut_A2451.
* L-Leucine <=> 4-Methyl-2-oxopentanoate. L-Leucine + H2O + NAD+ <=> 4-Methyl-2-oxopentanoate + Ammonia + NADH + H+ (R01088, EC 1.4.1.9). Catalysed by leucine dehydrogenase: Reut_B5816, Reut_C6219.
* 3-Methyl-2-oxobutanoic acid + Thiamin diphosphate => 2-Methyl-1-hydroxypropyl-ThPP. 3-Methyl-2-oxobutanoic acid + Thiamin diphosphate <=> 2-Methyl-1-hydroxypropyl-ThPP + CO2 (R07599, EC 1.2.4.4). Catalysed by 2-oxoisovalerate dehydrogenase E1 component subunit alpha: Reut_B4976; 2-oxoisovalerate dehydrogenase E1 component subunit beta: Reut_B4977.
* 2-Methyl-1-hydroxypropyl-ThPP + Enzyme N6-(lipoyl)lysine <=> [Dihydrolipoyllysine-residue (2-methylpropanoyl)transferase] S-(2-methylpropanoyl)dihydrolipoyllysine + Thiamin diphosphate (R07600, EC 1.2.4.4). Catalysed by 2-oxoisovalerate dehydrogenase E1 component subunit alpha: Reut_B4976; 2-oxoisovalerate dehydrogenase E1 component subunit beta: Reut_B4977.
* (S)-3-Methyl-2-oxopentanoic acid + Thiamin diphosphate => 2-Methyl-1-hydroxybutyl-ThPP. (S)-3-Methyl-2-oxopentanoic acid + Thiamin diphosphate <=> 2-Methyl-1-hydroxybutyl-ThPP + CO2 (R07603, EC 1.2.4.4). Catalysed by 2-oxoisovalerate dehydrogenase E1 component subunit alpha: Reut_B4976; 2-oxoisovalerate dehydrogenase E1 component subunit beta: Reut_B4977.
* Enzyme N6-(lipoyl)lysine + 2-Methyl-1-hydroxybutyl-ThPP => [Dihydrolipoyllysine-residue (2-methylpropanoyl)transferase] S-(2-methylbutanoyl)dihydrolipoyllysine + Thiamin diphosphate. 2-Methyl-1-hydroxybutyl-ThPP + Enzyme N6-(lipoyl)lysine <=> [Dihydrolipoyllysine-residue (2-methylpropanoyl)transferase] S-(2-methylbutanoyl)dihydrolipoyllysine + Thiamin diphosphate (R07604, EC 1.2.4.4). Catalysed by 2-oxoisovalerate dehydrogenase E1 component subunit alpha: Reut_B4976; 2-oxoisovalerate dehydrogenase E1 component subunit beta: Reut_B4977.
* [Dihydrolipoyllysine-residue (2-methylpropanoyl)transferase] S-(2-methylbutanoyl)dihydrolipoyllysine => (S)-2-Methylbutanoyl-CoA + Enzyme N6-(dihydrolipoyl)lysine. (S)-2-Methylbutanoyl-CoA + Enzyme N6-(dihydrolipoyl)lysine <=> CoA + [Dihydrolipoyllysine-residue (2-methylpropanoyl)transferase] S-(2-methylbutanoyl)dihydrolipoyllysine (R03174, EC 2.3.1.168). Catalysed by 2-oxoisovalerate dehydrogenase E2 component (dihydrolipoyl transacylase): Reut_B4978.
* (S)-2-Methylbutanoyl-CoA => 2-Methylbut-2-enoyl-CoA. (S)-2-Methylbutanoyl-CoA + Acceptor <=> 2-Methylbut-2-enoyl-CoA + Reduced acceptor (R03172, EC 1.3.8.1, 1.3.8.5, 1.3.8.7). Catalysed by butyryl-CoA dehydrogenase: Reut_A0140; acyl-CoA dehydrogenase: Reut_A1002, Reut_B3515, Reut_B3542, Reut_B3556, Reut_B4154, Reut_B4519, Reut_B4562, Reut_B4628, Reut_B5206, Reut_B5285, Reut_B5288, Reut_B5361, Reut_C6297, Reut_C6366; short-chain 2-methylacyl-CoA dehydrogenase: Reut_C6425.
* 2-Methylbut-2-enoyl-CoA => (2S,3S)-3-Hydroxy-2-methylbutanoyl-CoA. (2S,3S)-3-Hydroxy-2-methylbutanoyl-CoA <=> 2-Methylbut-2-enoyl-CoA + H2O (R04204, EC 4.2.1.17). Catalysed by enoyl-CoA hydratase: Reut_A3010.
* 2-Methylacetoacetyl-CoA => Propanoyl-CoA + Acetyl-CoA. Propanoyl-CoA + Acetyl-CoA <=> CoA + 2-Methylacetoacetyl-CoA (R00927, EC 2.3.1.16). Catalysed by acetyl-CoA acyltransferase: Reut_A0448, Reut_A1407, Reut_A1565, Reut_A1572, Reut_A1669, Reut_B3611, Reut_C6062.
* Acetyl-CoA <=> Acetoacetyl-CoA. 2 Acetyl-CoA <=> CoA + Acetoacetyl-CoA (R00238, EC 2.3.1.16, 2.3.1.9). Catalysed by acetyl-CoA C-acetyltransferase: Reut_A0138, Reut_A1348, Reut_A1353, Reut_B3829, Reut_B4152, Reut_B4561, Reut_B4565, Reut_B4738, Reut_B4787, Reut_C5943; acetyl-CoA acyltransferase: Reut_A0448, Reut_A1407, Reut_A1565, Reut_A1572, Reut_A1669, Reut_B3611, Reut_C6062.
* [Dihydrolipoyllysine-residue (2-methylpropanoyl)transferase] S-(2-methylpropanoyl)dihydrolipoyllysine => 2-Methylpropanoyl-CoA + Enzyme N6-(dihydrolipoyl)lysine. 2-Methylpropanoyl-CoA + Enzyme N6-(dihydrolipoyl)lysine <=> CoA + [Dihydrolipoyllysine-residue (2-methylpropanoyl)transferase] S-(2-methylpropanoyl)dihydrolipoyllysine (R02662, EC 2.3.1.168). Catalysed by 2-oxoisovalerate dehydrogenase E2 component (dihydrolipoyl transacylase): Reut_B4978.
* 2-Methylpropanoyl-CoA => 2-Methylprop-2-enoyl-CoA. 2-Methylpropanoyl-CoA + Acceptor <=> 2-Methylprop-2-enoyl-CoA + Reduced acceptor (R02661, EC 1.3.8.1, 1.3.8.5, 1.3.8.7). Catalysed by butyryl-CoA dehydrogenase: Reut_A0140; acyl-CoA dehydrogenase: Reut_A1002, Reut_B3515, Reut_B3542, Reut_B3556, Reut_B4154, Reut_B4519, Reut_B4562, Reut_B4628, Reut_B5206, Reut_B5285, Reut_B5288, Reut_B5361, Reut_C6297, Reut_C6366; short-chain 2-methylacyl-CoA dehydrogenase: Reut_C6425.
* 2-Methylprop-2-enoyl-CoA => (S)-3-Hydroxyisobutyryl-CoA. 2-Methylprop-2-enoyl-CoA + H2O <=> (S)-3-Hydroxyisobutyryl-CoA (R04224, EC 4.2.1.17). Catalysed by enoyl-CoA hydratase: Reut_A3010.
* (S)-3-Hydroxyisobutyrate <=> (S)-Methylmalonate semialdehyde. (S)-3-Hydroxyisobutyrate + NAD+ <=> (S)-Methylmalonate semialdehyde + NADH + H+ (R05066, EC 1.1.1.31). Catalysed by 3-hydroxyisobutyrate dehydrogenase: Reut_B4259, Reut_B5532, Reut_C5958.
* (S)-Methylmalonate semialdehyde => Methylmalonate. (S)-Methylmalonate semialdehyde + NAD+ + H2O <=> Methylmalonate + NADH + H+ (R03869, EC 1.2.1.3). Catalysed by aldehyde dehydrogenase (NAD+): Reut_A1826, Reut_A1842, Reut_A1903, Reut_A1905, Reut_A2614, Reut_B3858, Reut_B4159, Reut_B4750, Reut_B5279, Reut_C6374.
* Methylmalonate => (R)-Methylmalonyl-CoA. Methylmalonate + CoA + ATP <=> (R)-Methylmalonyl-CoA + AMP + Diphosphate (R03383, EC 6.2.1.-). Catalysed by malonyl-CoA/methylmalonyl-CoA synthetase: Reut_A0648.
* 3-Methylcrotonyl-CoA <=> 3-Hydroxyisovaleryl-CoA. 3-Hydroxyisovaleryl-CoA <=> 3-Methylcrotonyl-CoA + H2O (R04137, EC 4.2.1.17). Catalysed by enoyl-CoA hydratase: Reut_A3010.
* Acetoacetate <=> Acetoacetyl-CoA. Succinyl-CoA + Acetoacetate <=> Succinate + Acetoacetyl-CoA (R00410, EC 2.8.3.5). Catalysed by 3-oxoacid CoA-transferase subunit A: Reut_A1269; 3-oxoacid CoA-transferase subunit B: Reut_A1270, Reut_B4483.
* Acetoacetate => Acetoacetyl-CoA. ATP + Acetoacetate + CoA <=> AMP + Diphosphate + Acetoacetyl-CoA (R01357, EC 6.2.1.16). Catalysed by acetoacetyl-CoA synthetase: Reut_A0764.
* L-Valine <=> 3-Methyl-2-oxobutanoic acid. L-Valine + 2-Oxoglutarate <=> 3-Methyl-2-oxobutanoic acid + L-Glutamate (R01214, EC 2.6.1.42). Catalysed by branched-chain amino acid aminotransferase: Reut_B4282.
* L-Valine <=> 3-Methyl-2-oxobutanoic acid. L-Valine + H2O + NAD+ <=> 3-Methyl-2-oxobutanoic acid + Ammonia + NADH + H+ (R01434, EC 1.4.1.9). Catalysed by leucine dehydrogenase: Reut_B5816, Reut_C6219.
* 2-Methyl-3-oxopropanoate => Propanoyl-CoA. 2-Methyl-3-oxopropanoate + CoA + NAD+ <=> Propanoyl-CoA + CO2 + NADH + H+ (R00922, EC 1.2.1.27). Catalysed by malonate-semialdehyde dehydrogenase (acetylating) / methylmalonate-semialdehyde dehydrogenase: Reut_A0249, Reut_B4258, Reut_B5828, Reut_C5960.
* L-Isoleucine <=> (S)-3-Methyl-2-oxopentanoic acid. L-Isoleucine + 2-Oxoglutarate <=> (S)-3-Methyl-2-oxopentanoic acid + L-Glutamate (R02199, EC 2.6.1.42). Catalysed by branched-chain amino acid aminotransferase: Reut_B4282.
* L-3-Aminoisobutanoate <=> (S)-Methylmalonate semialdehyde. L-Alanine + (S)-Methylmalonate semialdehyde <=> Pyruvate + L-3-Aminoisobutanoate (R04187, EC 2.6.1.18). Catalysed by beta-alanine--pyruvate transaminase: Reut_A0248, Reut_C6274.
* L-3-Aminoisobutanoate <=> (S)-Methylmalonate semialdehyde. L-3-Aminoisobutanoate + 2-Oxoglutarate <=> (S)-Methylmalonate semialdehyde + L-Glutamate (R04188, EC 2.6.1.22). Catalysed by 4-aminobutyrate aminotransferase / (S)-3-amino-2-methylpropionate transaminase / 5-aminovalerate transaminase: Reut_B5663.

## Other genes on the map
* Reut_A2181: Acyl-CoA dehydrogenase, C-terminal:Acyl-CoA dehydrogenase, central region

## Modules complete in this genome
* Leucine degradation, leucine => acetoacetate + acetyl-CoA (M00036)
